Organism: Robertkochia marina. Proteins placed by automatic annotation (unreviewed entries).

Sub-pathway: N-formimidoyl-L-glutamate from L-histidine
Step 1 of 3: histidine ammonia-lyase (EC 4.3.1.3). Genes: hutH (E7Z59_12990, A0A4S3LZG1)
  L-histidine = trans-urocanate + NH4(+) [RHEA:21232]
Step 2 of 3: urocanate hydratase (EC 4.2.1.49). Genes: E7Z59_00080 (A0A4S3M168)
  4-imidazolone-5-propanoate = trans-urocanate + H2O [RHEA:13101]
Step 3 of 3: imidazolonepropionase (EC 3.5.2.7). Genes: hutI (E7Z59_09140, A0A4S3M098)
  4-imidazolone-5-propanoate + H2O = N-formimidoyl-L-glutamate [RHEA:23660]

Pathway: L-histidine degradation into L-glutamate (amino-acid degradation) in Robertkochia marina.
